Organism: Asparagus officinalis
Source: MapMan bin assignment (PLAZA 5.0)

Sensor (1):
evm.TU.AsparagusV1_10.59.V1.1

MRNA chaperone (1):
evm.TU.AsparagusV1_01.1202.V1.1

Protein kinase (2):
evm.TU.AsparagusV1_06.23.V1.1, evm.TU.AsparagusV1_08.2956.V1.1

ICE-CBF acclimation transcriptional cascade (2):
evm.TU.AsparagusV1_04.1557.V1.1, evm.TU.AsparagusV1_02.1212.V1.1

MapMan bin: External stimuli response > temperature > cold response
Identifier: 26.4.3
Parent bin: External stimuli response > temperature
Child terms with annotated genes: External stimuli response > temperature > cold response > cold sensor (COLD1) (1); External stimuli response > temperature > cold response > cold-responsive mRNA chaperone (CSD) (1); External stimuli response > temperature > cold response > cold-responsive protein kinase (CRPK) (2); External stimuli response > temperature > cold response > ICE-CBF cold acclimation transcriptional cascade (2)
